Organism: Solanum lycopersicum
Source: MapMan bin assignment (MapMan store resource 539)

Genes assigned to this bin (1):
- Solyc03g114690

MapMan bin: Chromatin organisation > post-translational histone modification > PRC1 bifunctional histone ubiquitination and methylation reader complex > core components > LHP1 modification reader activity > regulatory protein (ELP1) of LHP1 activity
Identifier: 12.3.4.1.3.2
Parent bin: Chromatin organisation > post-translational histone modification > PRC1 bifunctional histone ubiquitination and methylation reader complex > core components > LHP1 modification reader activity
